Glutathione metabolism in Jiangella aurantiaca

Class: Sulfur metabolism. Proteins placed by automatic annotation (unreviewed entries).

Member: glutathione gamma-glutamate hydrolase (EC 3.4.19.13); gamma-glutamyltransferase (EC 2.3.2.2). Genes: ggt (E1262_14765, A0A4R5AFH2)
  an S-substituted glutathione + H2O = an S-substituted L-cysteinylglycine + L-glutamate [RHEA:59468]
  an N-terminal (5-L-glutamyl)-[peptide] + an alpha-amino acid = 5-L-glutamyl amino acid + an N-terminal L-alpha-aminoacyl-[peptide] [RHEA:23904]
  glutathione + H2O = L-cysteinylglycine + L-glutamate [RHEA:28807]
